Cell wall organisation > lignin > monolignol biosynthesis > cinnamoyl-CoA reductase (CCR)
Petunia axillaris, MapMan bin assignment (PLAZA 5.0)

Identifier: 21.6.1.5
Parent bin: Cell wall organisation > lignin > monolignol biosynthesis

Genes assigned to this bin (2):
- Peaxi162Scf00207g00444
- Peaxi162Scf00332g00433
